# SapurV1A.0554s0190 targets

Organism: Salix purpurea
Source: PlantRegMap
Method: promoter motif matches that lie in conserved elements or pass the FunTFBS conservation filter

Targets with a functional binding site (FunTFBS) (3):
SapurV1A.3006s0010, SapurV1A.0116s0260, SapurV1A.0260s0170

Targets with a motif in a conserved element (31):
SapurV1A.0008s0540, SapurV1A.0012s0250, SapurV1A.0018s0320, SapurV1A.0021s0680, SapurV1A.0023s0980, SapurV1A.0024s0860, SapurV1A.0038s0230, SapurV1A.0041s0110, SapurV1A.0081s0670, SapurV1A.0083s0410, SapurV1A.0127s0020, SapurV1A.0152s0120, SapurV1A.0176s0400, SapurV1A.0259s0130, SapurV1A.0280s0080, SapurV1A.0299s0240, SapurV1A.0311s0230, SapurV1A.0318s0110, SapurV1A.0413s0050, SapurV1A.0514s0010, SapurV1A.0529s0030, SapurV1A.0594s0120, SapurV1A.0596s0070, SapurV1A.0622s0100, SapurV1A.0864s0080,
SapurV1A.1090s0030, SapurV1A.1095s0070, SapurV1A.1242s0070, SapurV1A.1471s0010, SapurV1A.2189s0030, SapurV1A.3261s0020
